Organism: Paenisporosarcina cavernae. Proteins placed by automatic annotation (unreviewed entries).

Sub-pathway: L-glutamate 5-semialdehyde from L-ornithine
Step 1 of 1: ornithine aminotransferase (EC 2.6.1.13). Genes: rocD (D3873_08610, A0A385YWP4)
  a 2-oxocarboxylate + L-ornithine = L-glutamate 5-semialdehyde + an L-alpha-amino acid [RHEA:13877]

Sub-pathway: L-proline from L-glutamate 5-semialdehyde
Step 1 of 1: pyrroline-5-carboxylate reductase (EC 1.5.1.2). Genes: proC (D3873_10605, A0A385YX69)
  L-proline + NAD(+) = (S)-1-pyrroline-5-carboxylate + NADH + 2 H(+) [RHEA:14105]
  L-proline + NADP(+) = (S)-1-pyrroline-5-carboxylate + NADPH + 2 H(+) [RHEA:14109]

Pathway: L-proline biosynthesis (amino-acid biosynthesis) in Paenisporosarcina cavernae.
